A KEGG organism pathway
Organism: Candidatus Nitrosotenuis sp. DW1 (Prokaryotes > Archaea > Nitrososphaerota > Nitrosotenuis)
The steps and any description are KEGG's general ones. This genome's genes are matched to them by orthology.

## Reactions
- 4-Methylcatechol => 2-Hydroxy-5-methyl-cis,cis-muconic semialdehyde. 4-Methylcatechol + Oxygen <=> 2-Hydroxy-5-methyl-cis,cis-muconic semialdehyde (R05295, EC 1.13.11.2). Catalysed by catechol 2,3-dioxygenase: DSQ19_02380.
- 2-Hydroxy-5-methyl-cis,cis-muconate <=> 2-Oxo-5-methyl-cis-muconate (R05389, EC 5.3.2.6). Catalysed by 4-oxalocrotonate tautomerase: DSQ19_00790.
- 2,3-Dihydroxytoluene => 2-Hydroxy-6-keto-2,4-heptadienoate. 2,3-Dihydroxytoluene + Oxygen <=> 2-Hydroxy-6-keto-2,4-heptadienoate (R04089, EC 1.13.11.2). Catalysed by catechol 2,3-dioxygenase: DSQ19_02380.

This pathway is Xylene degradation - Candidatus Nitrosotenuis sp. DW1.
KEGG pathway niu00622
Class: Metabolism > Xenobiotics biodegradation and metabolism
